2598458.3 (emmamglass/ProbioticsAndWomensHealth): Glycerophospholipid metabolism
Organism: Cohnella cholangitidis
25 reactions and 28 genes.
The model file names no subsystems; reactions are grouped by the subsystem or pathway that their identifiers have in BiGG, VMH, KEGG or MetaCyc, so a group may be only a fragment of its pathway.
Identifiers like pbk:Back11_62050 are KEGG genes, often of other species, which seem to stand in for this genome's matching genes.

1. Sn-Glycerol-1-Phosphate:Nad 2-Oxidoreductase (rxn15545_c), EC 1.1.1.261
   DL-Glyceryl 1-phosphate + NAD <=> NADH + H+ + Glycerone-phosphate  (cytosol)
   Genes: pbk:Back11_62050

2. 1.1.1.8-RXN (rxn37873_c), EC 1.1.1.94
   NAD + Glycerol-3-phosphate <=> NADH + H+ + Glycerone-phosphate  (cytosol)
   Genes: cohn:KCTCHS21_25820

3. Glycerol-3-Phosphate Dehydrogenase (Nad(P)+)-(Nadp) (rxn31786_c), EC 1.1.1.94
   NADP + Glycerol-3-phosphate <=> NADPH + H+ + Glycerone-phosphate  (cytosol)
   Genes: cohn:KCTCHS21_25820

4. RXN-6841 (rxn28327_c), EC 1.1.5.3, 1.1.99.5
   FAD + Glycerol-3-phosphate <=> Glycerone-phosphate + FADH2  (cytosol)
   Genes: pow:IJ21_39700 or carg:RSJ17_11945

5. Sn-Glycerol-1-Phosphate:Nadp 2-Oxidoreductase (rxn15546_c), EC 1.1.1.261
   NADP + DL-Glyceryl 1-phosphate <=> NADPH + H+ + Glycerone-phosphate  (cytosol)
   Genes: pbk:Back11_62050

6. Phsophatidyl-L-serine carboxy-lyase (rxn06090_c), EC 4.1.1.65
   H+ + ps_BS <=> CO2 + Phosphatidylethanolamine  (cytosol)
   Genes: cohn:KCTCHS21_44300

7. Phosphatidylethanolamine phosphatidohydrolase (rxn06086_c), EC 3.1.4.4
   Phosphatidylethanolamine + H2O <=> 1,2-diacyl-sn-glycerol 3-phosphate + H+ + Aminoethanol  (cytosol)
   Genes: bot:CIT37_31250 or pla:Plav_1139 or mej:Q7A_425

8. Ethanolamine Ammonia-Lyase (Acetaldehyde-Forming) (rxn00539_c), EC 4.3.1.7
   Aminoethanol => Acetaldehyde + NH3  (cytosol)
   Genes: coh:EAV92_05570 or coh:EAV92_05565 or pbk:Back11_59870 or pbk:Back11_59850

9. Phosphatidylcholine phosphatidohydrolase (rxn05963_c), EC 3.1.4.4
   Lecithin + H2O <=> Choline + H+ + 1,2-diacyl-sn-glycerol 3-phosphate  (cytosol)
   Genes: bot:CIT37_31250 or pla:Plav_1139 or mej:Q7A_425

10. CTP:phosphatidate cytidyltransferase (rxn06043_c), EC 2.7.7.41
   CTP + 1,2-diacyl-sn-glycerol 3-phosphate <=> PPi + CDP-diacylglycerol  (cytosol)
   Genes: cohn:KCTCHS21_38020

11. Cdp-Diacylglycerol:Phosphatidylglycerol 3-Phosphatidyltransferase (rxn06081_c), EC 2.7.8.-
   CDP-diacylglycerol + Phosphatidylglycerol <=> Cardiolipin + CMP + H+  (cytosol)
   Genes: cohn:KCTCHS21_55960

12. cardiolipin synthase (rxn07267_c), EC 2.7.8.-
   2 Phosphatidylglycerol <=> Glycerol + Cardiolipin  (cytosol)
   Genes: cohn:KCTCHS21_12120 or pms:KNP414_03577 or xph:XppCFBP6546_13635 or caba:SBC2_45820

13. CDPdiacylglycerol:sn-glycerol-3-phosphate 3-phosphatidyltransferase (rxn06045_c), EC 2.7.8.5
   Glycerol-3-phosphate + CDP-diacylglycerol <=> CMP + H+ + Phosphatidylglycerophosphate  (cytosol)
   Genes: coh:EAV92_05375

14. Phosphatidylglycerophosphate phosphohydrolase (rxn06080_c), EC 3.1.3.27
   Phosphatidylglycerophosphate + H2O <=> Phosphate + Phosphatidylglycerol  (cytosol)
   Genes: bpu:BPUM_2891

15. S-Adenosyl-L-methionine:phosphatidylethanolamine N-methyltransferase (rxn06091_c), EC 2.1.1.17
   S-Adenosyl-L-methionine + Phosphatidylethanolamine <=> Phosphatidyl-N-methylethanolamine + S-Adenosyl-homocysteine + H+  (cytosol)
   Genes: pms:KNP414_06519

16. S-Adenosyl-L-Methionine:Phosphatidyl-N-Dimethylethanolamine N-Methyltransferase (rxn32753_c), EC 2.1.1.71
   Phosphatidyl-N-dimethylethanolamine + S-Adenosyl-L-methionine <=> S-Adenosyl-homocysteine + H+ + Lecithin  (cytosol)
   Genes: pms:KNP414_06519

17. Phosphatidyl-N-Methylethanolamine N-Methyltransferase (rxn33063_c), EC 2.1.1.71
   S-Adenosyl-L-methionine + Phosphatidyl-N-methylethanolamine <=> S-Adenosyl-homocysteine + H+ + Phosphatidyl-N-dimethylethanolamine  (cytosol)
   Genes: pms:KNP414_06519

18. L-2-Lysophosphatidylethanolamine aldehydohydrolase (rxn02450_c), EC 3.1.1.5
   L-1-Lysophosphatidylethanolamine + H2O <=> Carboxylic acid + H+ + Glycerophosphoethanolamine  (cytosol)
   Genes: rhg:EXZ61_03770

19. 1-Acyl-sn-glycero-3-phosphoethanolamine aldehydohydrolase (rxn06375_c), EC 3.1.1.5
   L-2-Lysophosphatidylethanolamine + H2O <=> Carboxylic acid + H+ + Glycerophosphoethanolamine  (cytosol)
   Genes: rhg:EXZ61_03770

20. 2-Lysophosphatidylcholine Acylhydrolase (rxn15666_c), EC 3.1.1.5
   2-Lysolecithin + H2O <=> Carboxylic acid + H+ + Glycerophosphocholine  (cytosol)
   Genes: rhg:EXZ61_03770

21. Sn-Glycero-3-Phosphocholine Glycerophosphohydrolase (rxn33398_c), EC 3.1.4.2, 3.1.4.46
   Glycerophosphocholine + H2O => H+ + Glycerol-3-phosphate + Choline  (cytosol)
   Genes: mana:MAMMFC1_04217 or cohn:KCTCHS21_42430 or coh:EAV92_14190 or bcf:bcf_13095 or cohn:KCTCHS21_36170

22. Geranylgeranyl Diphosphate:Sn-Glyceryl Phosphate Geranylgeranyltransferase (rxn11998_c), EC 2.5.1.41
   Glycerol-3-phosphate + Geranylgeranyl diphosphate => sn-3-O-(Geranylgeranyl)glycerol 1-phosphate + PPi + H+  (cytosol)
   Genes: mem:Memar_0769

23. CTP:sn-glycerol-3-phosphate cytidylyltransferase (rxn00621_c), EC 2.7.7.39
   CTP + Glycerol-3-phosphate <=> CDPglycerol + PPi  (cytosol)

24. 2-Acyl-sn-glycero-3-phosphocholine acylhydrolase (rxn15365_c), EC 3.1.1.5
   3-Lysolecithin + H2O <=> H+ + Glycerophosphocholine + Fatty acid  (cytosol)
   Genes: rhg:EXZ61_03770

25. Glycerophosphodiester phosphodiesterase (Glycerophosphoethanolamine) (rxn29959_c), EC 3.1.4.2, 3.1.4.46
   Glycerophosphoethanolamine + H2O => H+ + Glycerol-3-phosphate + Aminoethanol  (cytosol)
   Genes: mana:MAMMFC1_04217 or cohn:KCTCHS21_42430 or coh:EAV92_14190 or bcf:bcf_13095 or cohn:KCTCHS21_36170